Ascorbate and aldarate metabolism - Gimesia aquarii
KEGG pathway gaw00053
Organism: Gimesia aquarii (Prokaryotes > Bacteria > Planctomycetota > Gimesia)
The steps and any description are KEGG's general ones. This genome's genes are matched to them by orthology.
Only part of this genome's gene assignments is listed here.
Class: Metabolism > Carbohydrate metabolism

Reactions:
  UDP-glucose => UDP-glucuronate. UDP-glucose + H2O + 2 NAD+ <=> UDP-glucuronate + 2 NADH + 2 H+ (R00286, EC 1.1.1.22). Catalysed by UDPglucose 6-dehydrogenase: tuaD (V144x_33960).
  L-Gulonate <=> L-Gulono-1,4-lactone. L-Gulono-1,4-lactone + H2O <=> L-Gulonate (R02933, EC 3.1.1.17). Catalysed by gluconolactonase: gnl_1 (V144x_16340), gnl_2 (V144x_21480), gnl_3 (V144x_26050), gnl_4 (V144x_47000), gnl_5 (V144x_55390), gnl_6 (V144x_56330).
  myo-Inositol => D-Glucuronate. myo-Inositol + Oxygen <=> D-Glucuronate + H2O (R01184, EC 1.13.99.1). Catalysed by inositol oxygenase: V144x_57150.
  D-Glucuronolactone <=> D-Glucarate. D-Glucuronolactone + NAD+ + 2 H2O <=> D-Glucarate + NADH + H+ (R02957, EC 1.2.1.3). Catalysed by aldehyde dehydrogenase (NAD+): aldA (V144x_21660), betB (V144x_28270).
  2,5-Dioxopentanoate <=> 2-Oxoglutarate. 2,5-Dioxopentanoate + NADP+ + H2O <=> 2-Oxoglutarate + NADPH + H+ (R00264, EC 1.2.1.26, 1.2.1.3). Catalysed by aldehyde dehydrogenase (NAD+): aldA, betB; 2,5-dioxopentanoate dehydrogenase: aldH (V144x_26690).
  5-Dehydro-4-deoxy-D-glucarate <=> 2-Hydroxy-3-oxopropanoate + Pyruvate. 5-Dehydro-4-deoxy-D-glucarate <=> Pyruvate + 2-Hydroxy-3-oxopropanoate (R02754, EC 4.1.2.20). Catalysed by 2-dehydro-3-deoxyglucarate aldolase: garL_1 (V144x_00670), garL_2 (V144x_16140), garL_3 (V144x_49670).
  2-Hydroxy-3-oxopropanoate + Pyruvate <=> 2-Dehydro-3-deoxy-D-glucarate (R03277, EC 4.1.2.20). Catalysed by 2-dehydro-3-deoxyglucarate aldolase: garL_1, garL_2, garL_3.
  D-Galacturonate => D-Galactaro-1,5-lactone. D-Galacturonate + NAD+ <=> D-Galactaro-1,5-lactone + NADH + H+ (R10841, EC 1.1.1.203). Catalysed by uronate dehydrogenase: rmd (V144x_57730).

Modules complete in this genome:
  UDP-GlcA/GalA biosynthesis, UDP-Glc => UDP-GlcA => UDP-GalA (M00999)
